MapMan bin: Protein biosynthesis > organelle machinery > plastidial ribosome > small ribosomal subunit proteome > component psRPS6
Species: Chenopodium quinoa
Database: MapMan bin assignment (PLAZA 5.0)
Identifier: 17.7.2.2.6
Parent bin: Protein biosynthesis > organelle machinery > plastidial ribosome > small ribosomal subunit proteome

Genes assigned to this bin (2):
- LOC110732257 (30S ribosomal protein S6 alpha, chloroplastic-like)
- LOC110722726 (30S ribosomal protein S6 alpha, chloroplastic-like)
